EMBL GEMs Granulicella rosea DSM 18704: Carbohydrates and related molecules
Organism: Granulicella rosea DSM 18704
5 reactions and 2 genes.
The model file names no subsystems; reactions are grouped by the subsystem or pathway that their identifiers have in BiGG, VMH, KEGG or MetaCyc, so a group may be only a fragment of its pathway.

reaction | equation | compartment | EC | gene rule | PMID
BG_CELLB: Beta glucosidase  cellobiose | H2O + Cellobiose → 2 D-Glucose | extracellular space | 3.2.1.21, 3.2.1.74 | WP_089410208.1 | -
BG_MADG: Beta glucosidase  methyl alpha D glucoside | H2O + Alpha Methyl D glucoside → D-Glucose + Methanol | extracellular space | 3.2.1.21 | WP_089410208.1 | -
BG_MBDG: Beta glucosidase | H2O + Beta Methylglucoside → D-Glucose + Methanol | extracellular space | 3.2.1.21 | WP_089410208.1 | -
MCA: Methyl cis aconitase | 2-Methylcitrate ⇌ Methylisocitrate | cytosol | - | - | -
MLTG6: Maltodextrin glucosidase  dextrin | 2 H2O + Dextrin → 2 D-Glucose | cytosol | - | WP_089406432.1 | -